Pyruvate fermentation to lactate in Halobacillus karajensis

Class: Fermentation. Proteins placed by automatic annotation (unreviewed entries).

Sub-pathway: (S)-lactate from pyruvate
Step 1 of 1: L-lactate dehydrogenase (EC 1.1.1.27). Genes: ldh_2 (BN983_02623, A0A024P5L9)
  (S)-lactate + NAD(+) = pyruvate + NADH + H(+) [RHEA:23444]
